Target: Amtn
Organism: Rattus norvegicus (translated from human by orthology)
Evidence: text mining, prediction, high-throughput screens or automatic expansion of pathway diagrams; not curated as such by hand
Identifier: Q3HS82
Protein name: Amelotin

Text-mined or predicted regulation:
- A6HII2 induces transcription of Amtn [ExTRI; PMID 22046099]
- Transcription factors without a cited paper, each regulates transcription of Amtn: A0A8I5ZMQ8, Tfap2c, Tp53 [PAZAR, DoRothEA confidence D]; Foxa1 [HOCOMOCO, PAZAR, DoRothEA confidence C]